Butanoate metabolism - Sediminibacillus dalangtanensis
KEGG pathway sedd00650
Organism: Sediminibacillus dalangtanensis (Prokaryotes > Bacteria > Bacilli > Sediminibacillus)
Projected from a reference pathway through KEGG orthologs, so not all of it need apply to this organism.
Class: Metabolism > Carbohydrate metabolism

Reactions:
  Acetyl-CoA <=> Acetoacetyl-CoA. 2 Acetyl-CoA <=> CoA + Acetoacetyl-CoA (R00238, EC 2.3.1.9). Catalysed by acetyl-CoA C-acetyltransferase: ERJ70_15240, ERJ70_17330.
  (S)-3-Hydroxy-3-methylglutaryl-CoA => Acetoacetate + Acetyl-CoA. (S)-3-Hydroxy-3-methylglutaryl-CoA <=> Acetyl-CoA + Acetoacetate (R01360, EC 4.1.3.4). Catalysed by hydroxymethylglutaryl-CoA lyase: ERJ70_09585.
  Succinate <=> Fumarate. Quinone + Succinate <=> Hydroquinone + Fumarate (R02164, EC 1.3.5.1). Catalysed by succinate dehydrogenase flavoprotein subunit: sdhA (ERJ70_12300); succinate dehydrogenase iron-sulfur subunit: sdhB (ERJ70_12295); succinate dehydrogenase cytochrome b subunit: ERJ70_12305.
  Pyruvate => (S)-2-Acetolactate. (S)-2-Acetolactate + CO2 <=> 2 Pyruvate (R00226, EC 2.2.1.6). Catalysed by acetolactate synthase I/II/III large subunit: ERJ70_03285, ilvB (ERJ70_07800); acetolactate synthase I/III small subunit: ilvN (ERJ70_07795).
  (R)-Acetoin <=> (R,R)-Butane-2,3-diol. (R,R)-Butane-2,3-diol + NAD+ <=> (R)-Acetoin + NADH + H+ (R02946, EC 1.1.1.4). Catalysed by meso-butanediol dehydrogenase / (S,S)-butanediol dehydrogenase / diacetyl reductase: ERJ70_07240.
  Diacetyl => (R)-Acetoin. (R)-Acetoin + NAD+ <=> Diacetyl + NADH + H+ (R02855, EC 1.1.1.303). Catalysed by meso-butanediol dehydrogenase / (S,S)-butanediol dehydrogenase / diacetyl reductase: ERJ70_07240.
  Diacetyl => (S)-Acetoin. Diacetyl + NADH + H+ <=> (S)-Acetoin + NAD+ (R09078, EC 1.1.1.304). Catalysed by meso-butanediol dehydrogenase / (S,S)-butanediol dehydrogenase / diacetyl reductase: ERJ70_07240.
  (S)-Acetoin <=> (S,S)-Butane-2,3-diol. (S,S)-Butane-2,3-diol + NAD+ <=> (S)-Acetoin + NADH + H+ (R03707, EC 1.1.1.76). Catalysed by meso-butanediol dehydrogenase / (S,S)-butanediol dehydrogenase / diacetyl reductase: ERJ70_07240.
  Butanoyl-CoA <=> Butanoylphosphate. Butanoyl-CoA + Orthophosphate <=> CoA + Butanoylphosphate (R01174, EC 2.3.1.19). Catalysed by phosphate butyryltransferase: yqiS (ERJ70_10970).
  Butanoyl-CoA => Crotonoyl-CoA. Butanoyl-CoA + FAD <=> FADH2 + Crotonoyl-CoA (R01175, EC 1.3.8.1). Catalysed by butyryl-CoA dehydrogenase: ERJ70_17315.
  Butanoic acid <=> Butanoylphosphate. ATP + Butanoic acid <=> ADP + Butanoylphosphate (R01688, EC 2.7.2.7). Catalysed by butyrate kinase: ERJ70_10960.
  Crotonoyl-CoA <=> (S)-3-Hydroxybutanoyl-CoA. (S)-3-Hydroxybutanoyl-CoA <=> Crotonoyl-CoA + H2O (R03026, EC 4.2.1.150). Catalysed by short-chain-enoyl-CoA hydratase: ERJ70_09590.
  (S)-3-Hydroxybutanoyl-CoA <=> Acetoacetyl-CoA. (S)-3-Hydroxybutanoyl-CoA + NAD+ <=> Acetoacetyl-CoA + NADH + H+ (R01975, EC 1.1.1.35). Catalysed by 3-hydroxyacyl-CoA dehydrogenase: ERJ70_13535.
  (S)-3-Hydroxybutanoyl-CoA <=> Acetoacetyl-CoA. (S)-3-Hydroxybutanoyl-CoA + NADP+ <=> Acetoacetyl-CoA + NADPH + H+ (R01976, EC 1.1.1.157). Catalysed by 3-hydroxybutyryl-CoA dehydrogenase: ERJ70_16040, ERJ70_17325.
  meso-2,3-Butanediol <=> (R)-Acetoin. meso-2,3-Butanediol + NAD+ <=> (R)-Acetoin + NADH + H+ (R10505, EC 1.1.1.-). Catalysed by meso-butanediol dehydrogenase / (S,S)-butanediol dehydrogenase / diacetyl reductase: ERJ70_07240.
